Organism: Coffea canephora
Source: MapMan bin assignment (PLAZA 5.0)

Genes assigned to this bin (1):
- Cc02_g30260

MapMan bin: RNA biosynthesis > DNA-dependent RNA polymerase (Pol) complexes > Pol V catalytic components > subunit 1
Identifier: 15.1.5.1
Parent bin: RNA biosynthesis > DNA-dependent RNA polymerase (Pol) complexes > Pol V catalytic components
